MapMan bin: Phytohormone action > brassinosteroid > perception and signal transduction > receptor complex > signalling protein kinase (BSK)
Species: Fragaria vesca
Database: MapMan bin assignment (PLAZA 5.0)
Identifier: 11.3.2.1.4
Parent bin: Phytohormone action > brassinosteroid > perception and signal transduction > receptor complex

Genes assigned to this bin (8):
- FvH4_7g14010
- FvH4_2g16320
- FvH4_3g37410
- FvH4_5g21570
- FvH4_6g12470
- FvH4_2g37600
- FvH4_3g37400
- FvH4_5g02320
